Organism: Vreelandella sedimenti. Proteins placed by automatic annotation (unreviewed entries).

Member: 3-hydroxyisobutyrate dehydrogenase (EC 1.1.1.31). Genes: mmsB (HZU72_17035, A0A7Z0N9H9)
  3-hydroxy-2-methylpropanoate + NAD(+) = 2-methyl-3-oxopropanoate + NADH + H(+) [RHEA:17681]

Pathway: L-valine degradation (amino-acid degradation) in Vreelandella sedimenti.
